Organism: Coniophora puteana RWD-64-598 SS2. Proteins placed by automatic annotation (unreviewed entries).

Sub-pathway: L-ornithine and urea from L-arginine
Step 1 of 1: arginase (EC 3.5.3.1). Genes: CONPUDRAFT_97215 (A0A5M3N0D4), CONPUDRAFT_47899 (A0A5M3N1T8)
  L-arginine + H2O = urea + L-ornithine [RHEA:20569]

Pathway: urea cycle (nitrogen metabolism) in Coniophora puteana RWD-64-598 SS2.
